Phosphatidylglycerol biosynthesis in Hucho hucho

Class: Phospholipid metabolism. Proteins placed by automatic annotation (unreviewed entries).

Sub-pathway: phosphatidylglycerol from CDP-diacylglycerol
Step 1 of 2: CDP-diacylglycerol--glycerol-3-phosphate 1-phosphatidyltransferase (EC 2.7.8.5). Genes: ENSHHUG00000009909.1 (A0A4W5KFZ7), ENSHHUG00000019412.1 (A0A4W5LVX6)
  a CDP-1,2-diacyl-sn-glycerol + sn-glycerol 3-phosphate = a 1,2-diacyl-sn-glycero-3-phospho-(1'-sn-glycero-3'-phosphate) + CMP + H(+) [RHEA:12593]
